Pathway: One carbon pool by folate - Fusarium falciforme
KEGG pathway ffc00670
Organism: Fusarium falciforme (Eukaryotes > Fungi > Ascomycetes > Sordariomycetes)
Projected from a reference pathway through KEGG orthologs, so not all of it need apply to this organism.
Class: Metabolism > Metabolism of cofactors and vitamins

## C1-unit interconversion, eukaryotes (module M00141, complete in this genome)
1. Tetrahydrofolate <=> 5,10-Methylenetetrahydrofolate. 5,10-Methylenetetrahydrofolate + Glycine + H2O <=> Tetrahydrofolate + L-Serine (R00945, EC 2.1.2.1). Catalysed by glycine hydroxymethyltransferase: NCS54_00373200, NCS54_00523200, NCS54_00675000.
2. 5,10-Methylenetetrahydrofolate <=> 5,10-Methenyltetrahydrofolate. 5,10-Methylenetetrahydrofolate + NADP+ <=> 5,10-Methenyltetrahydrofolate + NADPH (R01220, EC 1.5.1.5). Catalysed by methylenetetrahydrofolate dehydrogenase (NADP+) / methenyltetrahydrofolate cyclohydrolase / formyltetrahydrofolate synthetase: NCS54_00680800. Alternatively: 5,10-Methylenetetrahydrofolate + NAD+ <=> 5,10-Methenyltetrahydrofolate + NADH (R01218, EC 1.5.1.15). Catalysed by methylenetetrahydrofolate dehydrogenase (NAD+): NCS54_00109300.
3. 5,10-Methenyltetrahydrofolate <=> 10-Formyltetrahydrofolate. 5,10-Methenyltetrahydrofolate + H2O <=> 10-Formyltetrahydrofolate + H+ (R01655, EC 3.5.4.9). Catalysed by methylenetetrahydrofolate dehydrogenase (NADP+) / methenyltetrahydrofolate cyclohydrolase / formyltetrahydrofolate synthetase: NCS54_00680800.
4. 10-Formyltetrahydrofolate <=> Tetrahydrofolate. Tetrahydrofolate + Formate + ATP <=> ADP + Orthophosphate + 10-Formyltetrahydrofolate (R00943, EC 6.3.4.3). Catalysed by methylenetetrahydrofolate dehydrogenase (NADP+) / methenyltetrahydrofolate cyclohydrolase / formyltetrahydrofolate synthetase: NCS54_00680800.

## Methionine degradation (module M00035, complete in this genome)
1. L-Methionine => S-Adenosyl-L-methionine. Orthophosphate + Diphosphate + S-Adenosyl-L-methionine <=> ATP + L-Methionine + H2O (R00177, EC 2.5.1.6). Catalysed by S-adenosylmethionine synthetase: NCS54_00108900.
2. S-Adenosyl-L-methionine => S-Adenosyl-L-homocysteine. S-Adenosyl-L-methionine + DNA cytosine <=> S-Adenosyl-L-homocysteine + 5-Methylcytosine in DNA (R04858, EC 2.1.1.37). Catalysed by DNA (cytosine-5)-methyltransferase 1: NCS54_00419400, NCS54_00666300.
3. S-Adenosyl-L-homocysteine => L-Homocysteine. S-Adenosyl-L-homocysteine + H2O <=> Adenosine + L-Homocysteine (R00192, EC 3.13.2.1). Catalysed by adenosylhomocysteinase: NCS54_01028600.
4. L-Serine + L-Homocysteine => L-Cystathionine. L-Serine + L-Homocysteine <=> L-Cystathionine + H2O (R01290, EC 4.2.1.22). Catalysed by cystathionine beta-synthase: NCS54_00614000, NCS54_01412400.

## Further reactions
* L-Cystathionine => L-Cysteine. L-Cystathionine + H2O <=> L-Cysteine + Ammonia + 2-Oxobutanoate (R01001, EC 4.4.1.1). Catalysed by cystathionine gamma-lyase: NCS54_00067800.
* Betaine aldehyde => Betaine. Betaine aldehyde + NAD+ + H2O <=> Betaine + NADH + 2 H+ (R02565, EC 1.2.1.8). Catalysed by betaine-aldehyde dehydrogenase: NCS54_00310900.
* Betaine aldehyde => Betaine. Betaine aldehyde + NADP+ + H2O <=> Betaine + NADPH + 2 H+ (R02566, EC 1.2.1.8). Catalysed by betaine-aldehyde dehydrogenase: NCS54_00310900.
* Tetrahydrofolate + N,N-Dimethylglycine => 5,10-Methylenetetrahydrofolate + Sarcosine. N,N-Dimethylglycine + Tetrahydrofolate + Oxygen <=> Sarcosine + 5,10-Methylenetetrahydrofolate + Hydrogen peroxide (R01564, EC 1.5.3.10). Catalysed by dimethylglycine oxidase: NCS54_01325500.
* Tetrahydrofolate <=> 5,10-Methylenetetrahydrofolate. [Protein]-S8-aminomethyldihydrolipoyllysine + Tetrahydrofolate <=> Dihydrolipoylprotein + 5,10-Methylenetetrahydrofolate + Ammonia (R04125, EC 2.1.2.10). Catalysed by glycine cleavage system T protein (aminomethyltransferase): NCS54_00070600.
* 5,10-Methylenetetrahydrofolate => 5-Methyltetrahydrofolate. 5-Methyltetrahydrofolate + NADP+ <=> 5,10-Methylenetetrahydrofolate + NADPH + H+ (R01224, EC 1.5.1.53). Catalysed by methylenetetrahydrofolate reductase (NADPH): NCS54_00273400, NCS54_01131900.
* 5,10-Methylenetetrahydrofolate <=> Dihydrofolate. dUMP + 5,10-Methylenetetrahydrofolate <=> Dihydrofolate + dTMP (R02101, EC 2.1.1.45). Catalysed by thymidylate synthase: NCS54_00081900.
* Dihydrofolate <=> Tetrahydrofolate. Tetrahydrofolate + NAD+ <=> Dihydrofolate + NADH + H+ (R00936, EC 1.5.1.3). Catalysed by dihydrofolate reductase: NCS54_00590600.
* Dihydrofolate <=> Tetrahydrofolate. Tetrahydrofolate + NADP+ <=> Dihydrofolate + NADPH + H+ (R00939, EC 1.5.1.3). Catalysed by dihydrofolate reductase: NCS54_00590600.
* 5,10-Methenyltetrahydrofolate => Folinic acid. Folinic acid <=> 5,10-Methenyltetrahydrofolate + H2O (R02300, EC 2.1.2.10). Catalysed by glycine cleavage system T protein (aminomethyltransferase): NCS54_00070600.
* Folinic acid => 5,10-Methenyltetrahydrofolate. ATP + Folinic acid + H+ <=> ADP + Orthophosphate + 5,10-Methenyltetrahydrofolate (R02301, EC 6.3.3.2). Catalysed by 5-formyltetrahydrofolate cyclo-ligase: NCS54_00263100.
* 5,10-Methenyltetrahydrofolate => Tetrahydrofolate. 5'-Phosphoribosylglycinamide + 5,10-Methenyltetrahydrofolate + H2O <=> 5'-Phosphoribosyl-N-formylglycinamide + Tetrahydrofolate (R04326, EC 2.1.2.2). Catalysed by phosphoribosylglycinamide formyltransferase: NCS54_00047700.
* 10-Formyltetrahydrofolate => Tetrahydrofolate. 10-Formyltetrahydrofolate + H2O <=> Formate + Tetrahydrofolate (R00944, EC 3.5.1.10). Catalysed by formyltetrahydrofolate deformylase: NCS54_00999800.
* 10-Formyltetrahydrofolate <=> Tetrahydrofolate. 10-Formyltetrahydrofolate + 5'-Phosphoribosylglycinamide <=> Tetrahydrofolate + 5'-Phosphoribosyl-N-formylglycinamide (R04325, EC 2.1.2.2). Catalysed by phosphoribosylglycinamide formyltransferase: NCS54_00047700.
* 10-Formyltetrahydrofolate <=> Tetrahydrofolate. 10-Formyltetrahydrofolate + 1-(5'-Phosphoribosyl)-5-amino-4-imidazolecarboxamide <=> Tetrahydrofolate + 1-(5'-Phosphoribosyl)-5-formamido-4-imidazolecarboxamide (R04560, EC 2.1.2.3). Catalysed by phosphoribosylaminoimidazolecarboxamide formyltransferase / IMP cyclohydrolase: NCS54_00092900.
* L-Homocysteine => L-Methionine. S-Methyl-L-methionine + L-Homocysteine <=> 2 L-Methionine (R11063, EC 2.1.1.10). Catalysed by homocysteine S-methyltransferase: NCS54_00731000.
* Folate => Tetrahydrofolate. Tetrahydrofolate + 2 NAD+ <=> Folate + 2 NADH + 2 H+ (R00937, EC 1.5.1.3). Catalysed by dihydrofolate reductase: NCS54_00590600.
* Folate => Tetrahydrofolate. Tetrahydrofolate + 2 NADP+ <=> Folate + 2 NADPH + 2 H+ (R00940, EC 1.5.1.3). Catalysed by dihydrofolate reductase: NCS54_00590600.
* Folate <=> Dihydrofolate. Dihydrofolate + NAD+ <=> Folate + NADH + H+ (R02235, EC 1.5.1.3). Catalysed by dihydrofolate reductase: NCS54_00590600.
* Folate <=> Dihydrofolate. Dihydrofolate + NADP+ <=> Folate + NADPH + H+ (R02236, EC 1.5.1.3). Catalysed by dihydrofolate reductase: NCS54_00590600.

## Other genes on the map
* NCS54_00373000: Glycine cleavage system P protein [K00281; EC 1.4.4.2]
* NCS54_00511500: Dihydrolipoyl dehydrogenase [K00382; EC 1.8.1.4]
* NCS54_00373100: Glycine cleavage system H protein [K02437]
* NCS54_01000500: Glycine cleavage system H protein [K02437]

## Modules complete in this genome
* Methionine degradation (M00035)
* C1-unit interconversion, eukaryotes (M00141)
* Cysteine biosynthesis, homocysteine + serine => cysteine (M00338)
* Glycine cleavage system (M00621)
